# Protein biosynthesis > cytosolic ribosome > large subunit (LSU) > LSU proteome component > RPL32 component

Organism: Galdieria sulphuraria
Source: MapMan bin assignment (Mercator4 X4, Ensembl Plants 39)

Genes assigned to this bin (1):
- Gasu_00280 (60S ribosomal protein L32)

Identifier: 17.1.1.1.33
Parent bin: Protein biosynthesis > cytosolic ribosome > large subunit (LSU) > LSU proteome component
